Pathway: Lipoic acid metabolism - Frondihabitans sucicola
KEGG pathway fsb00785
Organism: Frondihabitans sucicola (Prokaryotes > Bacteria > Actinomycetota > Frondihabitans)
The steps and any description are KEGG's general ones. This genome's genes are matched to them by orthology.
Class: Metabolism > Metabolism of cofactors and vitamins

Pyruvate oxidation, pyruvate => acetyl-CoA (module M00307, complete in this genome):
Step 1: Pyruvate + Thiamin diphosphate => 2-(alpha-Hydroxyethyl)thiamine diphosphate. Pyruvate + Thiamin diphosphate <=> 2-(alpha-Hydroxyethyl)thiamine diphosphate + CO2 (R00014, EC 1.2.4.1). Catalysed by pyruvate dehydrogenase E1 component: GCM10025867_30850.
Step 2: 2-(alpha-Hydroxyethyl)thiamine diphosphate + Enzyme N6-(lipoyl)lysine <=> [Dihydrolipoyllysine-residue acetyltransferase] S-acetyldihydrolipoyllysine + Thiamin diphosphate (R03270, EC 1.2.4.1). Catalysed by pyruvate dehydrogenase E1 component: GCM10025867_30850.
Step 3: [Dihydrolipoyllysine-residue acetyltransferase] S-acetyldihydrolipoyllysine => Acetyl-CoA + Enzyme N6-(dihydrolipoyl)lysine. Acetyl-CoA + Enzyme N6-(dihydrolipoyl)lysine <=> CoA + [Dihydrolipoyllysine-residue acetyltransferase] S-acetyldihydrolipoyllysine (R02569, EC 2.3.1.12). Catalysed by pyruvate dehydrogenase E2 component (dihydrolipoyllysine-residue acetyltransferase): GCM10025867_30480.
  Alternative to steps 1-3: Pyruvate => Acetyl-CoA. Pyruvate + CoA + NAD+ <=> Acetyl-CoA + CO2 + NADH + H+ (R00209, EC 1.2.1.104). Catalysed by pyruvate dehydrogenase E1 component: GCM10025867_30850; dihydrolipoyl dehydrogenase: pdhD (GCM10025867_30470); pyruvate dehydrogenase E2 component (dihydrolipoyllysine-residue acetyltransferase): GCM10025867_30480.
Step 4: Enzyme N6-(dihydrolipoyl)lysine <=> Enzyme N6-(lipoyl)lysine. Enzyme N6-(dihydrolipoyl)lysine + NAD+ <=> Enzyme N6-(lipoyl)lysine + NADH + H+ (R07618, EC 1.8.1.4). Catalysed by dihydrolipoyl dehydrogenase: pdhD.

Lipoic acid biosynthesis, plants and bacteria, octanoyl-ACP => dihydrolipoyl-E2/H (module M00881, complete in this genome):
Step 1: Octanoyl-[acp] => [Lipoyl-carrier protein E2]-N6-octanoyl-L-lysine. Octanoyl-[acp] + Lipoyl-carrier protein E2 <=> [Lipoyl-carrier protein E2]-N6-octanoyl-L-lysine + Acyl-carrier protein (R12427, EC 2.3.1.181). Catalysed by lipoyl(octanoyl) transferase: GCM10025867_34330.
Step 2: [Lipoyl-carrier protein E2]-N6-octanoyl-L-lysine => Enzyme N6-(dihydrolipoyl)lysine. [Lipoyl-carrier protein E2]-N6-octanoyl-L-lysine + [Fe-S] cluster scaffold protein carrying a [4Fe-4S]2+ cluster + 2 S-Adenosyl-L-methionine + 2 Reduced [2Fe-2S] ferredoxin + 8 H+ <=> Enzyme N6-(dihydrolipoyl)lysine + [Fe-S] cluster scaffold protein + 2 Hydrogen sulfide + 4 Fe2+ + 2 L-Methionine + 2 5'-Deoxyadenosine + 2 Oxidized [2Fe-2S] ferredoxin (R12423, EC 2.8.1.8). Catalysed by lipoyl synthase: lipA (GCM10025867_34350).
Step 3: From the substrate of step 1: Octanoyl-[acp] => [Glycine cleavage system H]-N6-octanoyl-L-lysine. Octanoyl-[acp] + Glycine cleavage system H <=> [Glycine cleavage system H]-N6-octanoyl-L-lysine + Acyl-carrier protein (R12428, EC 2.3.1.181). Catalysed by lipoyl(octanoyl) transferase: GCM10025867_34330.
Step 4: [Glycine cleavage system H]-N6-octanoyl-L-lysine => Dihydrolipoylprotein. [Glycine cleavage system H]-N6-octanoyl-L-lysine + [Fe-S] cluster scaffold protein carrying a [4Fe-4S]2+ cluster + 2 S-Adenosyl-L-methionine + 2 Reduced [2Fe-2S] ferredoxin + 8 H+ <=> Dihydrolipoylprotein + [Fe-S] cluster scaffold protein + 2 Hydrogen sulfide + 4 Fe2+ + 2 L-Methionine + 2 5'-Deoxyadenosine + 2 Oxidized [2Fe-2S] ferredoxin (R12424, EC 2.8.1.8). Catalysed by lipoyl synthase: lipA.

Glycine cleavage system (module M00621, complete in this genome):
Step 1: Glycine + Lipoylprotein <=> [Protein]-S8-aminomethyldihydrolipoyllysine + CO2 (R03425, EC 1.4.4.2). Catalysed by glycine cleavage system P protein (glycine dehydrogenase): GCM10025867_20550.
Step 2: [Protein]-S8-aminomethyldihydrolipoyllysine + Tetrahydrofolate <=> Dihydrolipoylprotein + 5,10-Methylenetetrahydrofolate + Ammonia (R04125, EC 2.1.2.10). Catalysed by glycine cleavage system T protein (aminomethyltransferase): GCM10025867_20520.
Step 3: Dihydrolipoylprotein <=> Lipoylprotein. Dihydrolipoylprotein + NAD+ <=> Lipoylprotein + NADH + H+ (R03815, EC 1.8.1.4). Catalysed by dihydrolipoyl dehydrogenase: pdhD.
Step 4: From the substrate of step 2: Glycine + Tetrahydrofolate => Ammonia + 5,10-Methylenetetrahydrofolate. Glycine + Tetrahydrofolate + NAD+ <=> 5,10-Methylenetetrahydrofolate + Ammonia + CO2 + NADH + H+ (R01221, EC 1.4.1.27). Catalysed by glycine cleavage system P protein (glycine dehydrogenase): GCM10025867_20550; dihydrolipoyl dehydrogenase: pdhD; glycine cleavage system T protein (aminomethyltransferase): GCM10025867_20520; glycine cleavage system H protein: gcvH (GCM10025867_20530).

Further reactions:
  Links Enzyme N6-(dihydrolipoyl)lysine + 2-Methylpropanoyl-CoA and [Dihydrolipoyllysine-residue (2-methylpropanoyl)transferase] S-(2-methylpropanoyl)dihydrolipoyllysine. 2-Methylpropanoyl-CoA + Enzyme N6-(dihydrolipoyl)lysine <=> CoA + [Dihydrolipoyllysine-residue (2-methylpropanoyl)transferase] S-(2-methylpropanoyl)dihydrolipoyllysine (R02662, EC 2.3.1.168). Catalysed by 2-oxoisovalerate dehydrogenase E2 component (dihydrolipoyl transacylase): GCM10025867_06110.
  Links Enzyme N6-(dihydrolipoyl)lysine + (S)-2-Methylbutanoyl-CoA and [Dihydrolipoyllysine-residue (2-methylpropanoyl)transferase] S-(2-methylbutanoyl)dihydrolipoyllysine. (S)-2-Methylbutanoyl-CoA + Enzyme N6-(dihydrolipoyl)lysine <=> CoA + [Dihydrolipoyllysine-residue (2-methylpropanoyl)transferase] S-(2-methylbutanoyl)dihydrolipoyllysine (R03174, EC 2.3.1.168). Catalysed by 2-oxoisovalerate dehydrogenase E2 component (dihydrolipoyl transacylase): GCM10025867_06110.
  Links Enzyme N6-(dihydrolipoyl)lysine + 3-Methylbutanoyl-CoA and [Dihydrolipoyllysine-residue (2-methylpropanoyl)transferase] S-(3-methylbutanoyl)dihydrolipoyllysine. 3-Methylbutanoyl-CoA + Enzyme N6-(dihydrolipoyl)lysine <=> CoA + [Dihydrolipoyllysine-residue (2-methylpropanoyl)transferase] S-(3-methylbutanoyl)dihydrolipoyllysine (R04097, EC 2.3.1.168). Catalysed by 2-oxoisovalerate dehydrogenase E2 component (dihydrolipoyl transacylase): GCM10025867_06110.
  2-Oxoglutarate + Thiamin diphosphate => 3-Carboxy-1-hydroxypropyl-ThPP. 2-Oxoglutarate + Thiamin diphosphate <=> 3-Carboxy-1-hydroxypropyl-ThPP + CO2 (R00621, EC 1.2.4.2). Catalysed by multifunctional 2-oxoglutarate metabolism enzyme: kgd (GCM10025867_33630).
  3-Carboxy-1-hydroxypropyl-ThPP + Enzyme N6-(lipoyl)lysine <=> [Dihydrolipoyllysine-residue succinyltransferase] S-succinyldihydrolipoyllysine + Thiamin diphosphate (R03316, EC 1.2.4.2). Catalysed by multifunctional 2-oxoglutarate metabolism enzyme: kgd.
  Links Thiamin diphosphate + 3-Methyl-2-oxobutanoic acid and 2-Methyl-1-hydroxypropyl-ThPP. 3-Methyl-2-oxobutanoic acid + Thiamin diphosphate <=> 2-Methyl-1-hydroxypropyl-ThPP + CO2 (R07599, EC 1.2.4.4). Catalysed by 2-oxoisovalerate dehydrogenase E1 component subunit alpha: GCM10025867_06130; 2-oxoisovalerate dehydrogenase E1 component subunit beta: GCM10025867_06120.
  Links 2-Methyl-1-hydroxypropyl-ThPP + Enzyme N6-(lipoyl)lysine and Thiamin diphosphate + [Dihydrolipoyllysine-residue (2-methylpropanoyl)transferase] S-(2-methylpropanoyl)dihydrolipoyllysine. 2-Methyl-1-hydroxypropyl-ThPP + Enzyme N6-(lipoyl)lysine <=> [Dihydrolipoyllysine-residue (2-methylpropanoyl)transferase] S-(2-methylpropanoyl)dihydrolipoyllysine + Thiamin diphosphate (R07600, EC 1.2.4.4). Catalysed by 2-oxoisovalerate dehydrogenase E1 component subunit alpha: GCM10025867_06130; 2-oxoisovalerate dehydrogenase E1 component subunit beta: GCM10025867_06120.
  Links Thiamin diphosphate + 4-Methyl-2-oxopentanoate and 3-Methyl-1-hydroxybutyl-ThPP. 4-Methyl-2-oxopentanoate + Thiamin diphosphate <=> 3-Methyl-1-hydroxybutyl-ThPP + CO2 (R07601, EC 1.2.4.4). Catalysed by 2-oxoisovalerate dehydrogenase E1 component subunit alpha: GCM10025867_06130; 2-oxoisovalerate dehydrogenase E1 component subunit beta: GCM10025867_06120.
  Links 3-Methyl-1-hydroxybutyl-ThPP + Enzyme N6-(lipoyl)lysine and Thiamin diphosphate + [Dihydrolipoyllysine-residue (2-methylpropanoyl)transferase] S-(3-methylbutanoyl)dihydrolipoyllysine. 3-Methyl-1-hydroxybutyl-ThPP + Enzyme N6-(lipoyl)lysine <=> [Dihydrolipoyllysine-residue (2-methylpropanoyl)transferase] S-(3-methylbutanoyl)dihydrolipoyllysine + Thiamin diphosphate (R07602, EC 1.2.4.4). Catalysed by 2-oxoisovalerate dehydrogenase E1 component subunit alpha: GCM10025867_06130; 2-oxoisovalerate dehydrogenase E1 component subunit beta: GCM10025867_06120.
  Links Thiamin diphosphate + (S)-3-Methyl-2-oxopentanoic acid and 2-Methyl-1-hydroxybutyl-ThPP. (S)-3-Methyl-2-oxopentanoic acid + Thiamin diphosphate <=> 2-Methyl-1-hydroxybutyl-ThPP + CO2 (R07603, EC 1.2.4.4). Catalysed by 2-oxoisovalerate dehydrogenase E1 component subunit alpha: GCM10025867_06130; 2-oxoisovalerate dehydrogenase E1 component subunit beta: GCM10025867_06120.
  Links 2-Methyl-1-hydroxybutyl-ThPP + Enzyme N6-(lipoyl)lysine and Thiamin diphosphate + [Dihydrolipoyllysine-residue (2-methylpropanoyl)transferase] S-(2-methylbutanoyl)dihydrolipoyllysine. 2-Methyl-1-hydroxybutyl-ThPP + Enzyme N6-(lipoyl)lysine <=> [Dihydrolipoyllysine-residue (2-methylpropanoyl)transferase] S-(2-methylbutanoyl)dihydrolipoyllysine + Thiamin diphosphate (R07604, EC 1.2.4.4). Catalysed by 2-oxoisovalerate dehydrogenase E1 component subunit alpha: GCM10025867_06130; 2-oxoisovalerate dehydrogenase E1 component subunit beta: GCM10025867_06120.
  [Dihydrolipoyllysine-residue succinyltransferase] S-succinyldihydrolipoyllysine => Succinyl-CoA + Enzyme N6-(dihydrolipoyl)lysine. Succinyl-CoA + Enzyme N6-(dihydrolipoyl)lysine <=> CoA + [Dihydrolipoyllysine-residue succinyltransferase] S-succinyldihydrolipoyllysine (R02570, EC 2.3.1.61). Catalysed by multifunctional 2-oxoglutarate metabolism enzyme: kgd.
  (R)-Lipoate => Lipoyl-AMP. ATP + (R)-Lipoate <=> Diphosphate + Lipoyl-AMP (R07770, EC 6.3.1.20). Catalysed by lipoate---protein ligase: GCM10025867_02680.
  Octanoic acid => [Lipoyl-carrier protein E2]-N6-octanoyl-L-lysine. ATP + Octanoic acid + Lipoyl-carrier protein E2 <=> [Lipoyl-carrier protein E2]-N6-octanoyl-L-lysine + AMP + Diphosphate (R12429, EC 6.3.1.20). Catalysed by lipoate---protein ligase: GCM10025867_02680.
  (R)-Lipoate => Lipoylprotein. ATP + (R)-Lipoate + Glycine cleavage system H <=> Lipoylprotein + AMP + Diphosphate (R12433, EC 6.3.1.20). Catalysed by lipoate---protein ligase: GCM10025867_02680.
  Dihydrolipoate => Dihydrolipoyl-AMP. ATP + Dihydrolipoate <=> Dihydrolipoyl-AMP + Diphosphate (R12434). Catalysed by lipoate---protein ligase: GCM10025867_02680.
  (R)-Lipoate => Enzyme N6-(lipoyl)lysine. ATP + (R)-Lipoate + Lipoyl-carrier protein E2 <=> Enzyme N6-(lipoyl)lysine + AMP + Diphosphate (R12449, EC 6.3.1.20). Catalysed by lipoate---protein ligase: GCM10025867_02680.

Modules complete in this genome:
  Glycine cleavage system (M00621)
  Pyruvate oxidation, pyruvate => acetyl-CoA (M00307)
  Lipoic acid biosynthesis, plants and bacteria, octanoyl-ACP => dihydrolipoyl-E2/H (M00881)
